Pathway: Arginine and proline metabolism - Chlorobium limicola
KEGG pathway cli00330
Organism: Chlorobium limicola (Prokaryotes > Bacteria > Chlorobiota > Chlorobium)
The steps and any description are KEGG's general ones. This genome's genes are matched to them by orthology.
Class: Metabolism > Amino acid metabolism

Proline biosynthesis, glutamate => proline (module M00015, complete in this genome):
1) L-Glutamate => L-Glutamyl 5-phosphate. ATP + L-Glutamate <=> ADP + L-Glutamyl 5-phosphate (R00239, EC 2.7.2.11). Catalysed by glutamate 5-kinase: Clim_1683.
2) L-Glutamyl 5-phosphate => L-Glutamate 5-semialdehyde. L-Glutamate 5-semialdehyde + Orthophosphate + NADP+ <=> L-Glutamyl 5-phosphate + NADPH + H+ (R03313, EC 1.2.1.41). Catalysed by glutamate-5-semialdehyde dehydrogenase: Clim_1684.
3) L-Glutamate 5-semialdehyde <=> (S)-1-Pyrroline-5-carboxylate. L-Glutamate 5-semialdehyde <=> (S)-1-Pyrroline-5-carboxylate + H2O (R03314). Non-enzymatic.
4) (S)-1-Pyrroline-5-carboxylate <=> L-Proline. L-Proline + NADP+ <=> (S)-1-Pyrroline-5-carboxylate + NADPH + H+ (R01251, EC 1.5.1.2). Catalysed by pyrroline-5-carboxylate reductase: Clim_2306.

Further reactions:
- L-Arginine => Agmatine. L-Arginine <=> Agmatine + CO2 (R00566, EC 4.1.1.19). Catalysed by arginine decarboxylase: Clim_0527.
- N4-Acetylaminobutanal => 4-Acetamidobutanoate. N4-Acetylaminobutanal + NAD+ + H2O <=> 4-Acetamidobutanoate + NADH + H+ (R05050, EC 1.2.1.3). Catalysed by aldehyde dehydrogenase (NAD+): Clim_2085.
- (S)-1-Pyrroline-5-carboxylate <=> L-Proline. L-Proline + NAD+ <=> (S)-1-Pyrroline-5-carboxylate + NADH + H+ (R01248, EC 1.5.1.2). Catalysed by pyrroline-5-carboxylate reductase: Clim_2306.
- Agmatine => N-Carbamoylputrescine. Agmatine + H2O <=> N-Carbamoylputrescine + Ammonia (R01416, EC 3.5.3.12). Catalysed by agmatine deiminase: Clim_1715.
- N-Carbamoylputrescine => Putrescine. N-Carbamoylputrescine + H2O <=> Putrescine + CO2 + Ammonia (R01152, EC 3.5.1.53). Catalysed by N-carbamoylputrescine amidase: Clim_1717.
- 4-Aminobutyraldehyde => 4-Aminobutanoate. 4-Aminobutyraldehyde + NADP+ + H2O <=> 4-Aminobutanoate + NADPH + H+ (R01986, EC 1.2.1.3). Catalysed by aldehyde dehydrogenase (NAD+): Clim_2085.
- 4-Aminobutyraldehyde => 4-Aminobutanoate. 4-Aminobutyraldehyde + NAD+ + H2O <=> 4-Aminobutanoate + NADH + H+ (R02549, EC 1.2.1.3). Catalysed by aldehyde dehydrogenase (NAD+): Clim_2085.
- L-1-Pyrroline-3-hydroxy-5-carboxylate => Hydroxyproline. Hydroxyproline + NAD+ <=> L-1-Pyrroline-3-hydroxy-5-carboxylate + NADH + H+ (R03291, EC 1.5.1.2). Catalysed by pyrroline-5-carboxylate reductase: Clim_2306.
- L-1-Pyrroline-3-hydroxy-5-carboxylate => Hydroxyproline. Hydroxyproline + NADP+ <=> L-1-Pyrroline-3-hydroxy-5-carboxylate + NADPH + H+ (R03293, EC 1.5.1.2). Catalysed by pyrroline-5-carboxylate reductase: Clim_2306.
- L-erythro-4-Hydroxyglutamate => (4R)-4-Hydroxy-2-oxoglutarate. L-erythro-4-Hydroxyglutamate + 2-Oxoglutarate <=> (4R)-4-Hydroxy-2-oxoglutarate + L-Glutamate (R05052, EC 2.6.1.1). Catalysed by aspartate aminotransferase: Clim_1187.

Modules complete in this genome:
- Proline biosynthesis, glutamate => proline (M00015)
